EMBL GEMs Solitalea canadensis DSM 3403: genome-scale metabolic model of Solitalea canadensis DSM 3403
Built automatically with CarveMe from the RefSeq genome (Machado et al. 2018, PMID 30192979).

The model has 1582 reactions, 1157 metabolites and 707 genes. Metabolites by compartment: cytosol 825, periplasm 177, extracellular space 155.
The model file names no subsystems; reactions are grouped by the subsystem or pathway that their identifiers have in BiGG, VMH, KEGG or MetaCyc, so a group may be only a fragment of its pathway.

Subsystems (reactions, genes):
- Exchange and demand reactions: 155, 0
- Cofactor and Prosthetic Group Biosynthesis: 114, 108
- Cell Envelope Biosynthesis: 104, 39
- Glycerophospholipid metabolism: 94, 11
- Transport, Inner Membrane: 93, 35
- Nucleotide Salvage Pathway: 91, 48
- Lipopolysaccharide Biosynthesis / Recycling: 72, 30
- Transport, Outer Membrane Porin: 68, 4
- Alternate Carbon Metabolism: 62, 59
- Transport: 48, 23
- Membrane Lipid Metabolism: 45, 17
- Transport, extracellular: 41, 20
- Inorganic Ion Transport and Metabolism: 30, 15
- Murein Recycling: 25, 15
- Arginine and proline metabolism: 25, 22
- Oxidative Phosphorylation: 24, 36
- Transport, Outer Membrane: 23, 9
- Purine and Pyrimidine Biosynthesis: 23, 23
- Glycolysis / Gluconeogenesis: 22, 31
- Valine, leucine, and isoleucine metabolism: 20, 17
- Tyrosine, Tryptophan, and Phenylalanine Metabolism: 19, 21
- Methionine Metabolism: 18, 11
- Reactions with no subsystem: 18, 13
- Lysine metabolism: 16, 8
- Histidine metabolism: 15, 13
- Murein Biosynthesis: 13, 9
- Threonine and Lysine Metabolism: 13, 16
- Folate Metabolism: 12, 9
- Cysteine Metabolism: 11, 15
- Nitrogen metabolism: 11, 8
- Citric Acid Cycle: 10, 12
- Vitamins and Cofactor Biosynthesis: 10, 9
- Membrane Metabolism: 10, 1
- Pyruvate metabolism: 9, 8
- Amino acids and related molecules: 9, 5
- Pentose phosphate pathway: 8, 8
- Alanine and Aspartate Metabolism: 7, 12
- Glycine and Serine Metabolism: 7, 12
- Glutamate metabolism: 7, 8
- Anaplerotic Reactions: 7, 9
- NAD Metabolism: 7, 5
- Lipids: 6, 5
- Mannan Metabolism: 6, 2
- Xylan Metabolism: 6, 3
- 4 hydroxyphenylacetate catabolism: 5, 2
- Aromatic Compounds Degradation, B Ketoadipate pathway: 5, 1
- Methylglyoxal Metabolism: 5, 7
- Pyrimidine metabolism: 5, 4
- Fatty Acid Metabolism: 5, 1
- Central Metabolism: 5, 9
- Lysine biosynthesis: 4, 3
- Coenzymes and prosthetic groups: 4, 3
- Starch and sucrose metabolism: 4, 5
- Valine, leucine and isoleucine degradation: 4, 2
- Energy Metabolism: 4, 1
- Fatty Acid Degradation: 3, 4
- Riboflavin metabolism: 3, 3
- Nucleotide Metabolism: 3, 3
- TCA cycle: 3, 5
- Amino Acid Metabolism: 3, 3
- Carbohydrates and related molecules: 3, 1
- Sulfur metabolism: 3, 3
- Fatty acid activation: 3, 3
- Glycine, serine, alanine, and threonine metabolism: 3, 2
- Aromatic Compound degradation: 3, 1
- Aromatic Acid Breakdown: 2, 1
- Tyrosine metabolism: 2, 1
- Nucleotides: 2, 3
- Glycerolipid metabolism: 2, 3
- Purine metabolism: 2, 1
- Membrane bioenergetics: 2, 1
- Other Amino Acid Metabolism: 2, 2
- Folate biosynthesis: 2, 2
- Glucan Metabolism: 2, 3
- Glyoxylate and dicarboxylate metabolism: 2, 2
- Glutathione metabolism: 2, 2
- Laminarine Metabolism: 2, 3
- Biomass and maintenance functions: 2, 3
- Gluconeogenesis: 2, 1
- Respiration: 2, 2
- Glycogen and sucrose metabolism: 2, 1
- Benzoate degradation: 1, 0
- Pyruvate Met: 1, 1
- Nucleotides and nucleic acids: 1, 1
- IMP Biosynthesis: 1, 2
- Redox Metabolism: 1, 1
- Starch metabolism: 1, 1
- Phenylalanine, tyrosine and tryptophan biosynthesis: 1, 2
- Alanine, aspartate and glutamate metabolism: 1, 1
- Transport, ABC system: 1, 0
- Alternate Carbon and Nitrogen source, Amines and Polyamines Metabolism: 1, 1
- UTP/CTP de novo Synthesis: 1, 1
- Tetrahydrobiopterin: 1, 1
- Fatty acid synthesis: 1, 0
- Photosynthesis: 1, 0
- Galactose metabolism: 1, 0
- Glycine, serine and threonine metabolism: 1, 0
- One carbon pool by folate: 1, 2
- Glyoxylate Metabolism: 1, 0
- Glycogen Metabolism: 1, 1
- Butanoate metabolism: 1, 4
- Terpenoid backbone biosynthesis: 1, 1
- Respiratory chain: 1, 1
- Fructose and mannose metabolism: 1, 1
- Polyprenyl Metabolism: 1, 0
- Oxidoreduction of electron transfer metabolites: 1, 13
- Nicotinate and nicotinamide metabolism: 1, 1
- Other: 1, 0
- Nitrite metabolism: 1, 1
- Arabinogalactan biosynthesis: 1, 1
- Homogentisate Pathway: 1, 1
- Vitamin B6 metabolism: 1, 1
- Pyridoxine Metabolism: 1, 1
- Alternate Carbon source: 1, 0
- FUM transport: 1, 2
- Cofactor and Prosthetic Group Metabolism: 1, 6
- Tryptophan metabolism: 1, 3

Biomass reaction Biomass reaction: 0.000215957 10-Formyltetrahydrofolate + 0.497466 L-Alanine + 0.000215957 S-Adenosyl-L-methionine + 0.286451 L-Arginine + 0.233442 L-Asparagine + 0.233442 L-Aspartate + 52.4155 ATP + 0.00504062 Calcium + 0.00504062 Chloride + 0.000557809 Coenzyme A + 9.68419e-05 Co2+ + 0.129292 CTP + 0.000686609 Cu2+ + 0.0886878 L-Cysteine + 0.0253397 DATP + 0.0261638 DCTP + 0.0261638 DGTP + 0.0253397 DTTP + 0.000215957 Flavin adenine dinucleotide oxidized + 0.00650293 Fe2+ + 0.00756142 Fe3+ + 0.254849 L-Glutamine + 0.254849 L-Glutamate + 0.59329 Glycine + 0.208303 GTP + 47.0666 H2O + 0.0917461 L-Histidine + 0.281354 L-Isoleucine + 0.189029 Potassium + 0.436303 L-Leucine + 0.332324 L-Lysine + 0.148832 L-Methionine + 0.00840103 Magnesium + 0.000215957 5,10-Methylenetetrahydrofolate + 0.000669178 Mn2+ + 9.68419e-05 Menaquinol 8 + 0.00177318 Nicotinamide adenine dinucleotide + 0.000432883 Nicotinamide adenine dinucleotide phosphate + 0.179414 L-Phenylalanine + 0.214074 L-Proline + 0.000215957 Pyridoxal 5'-phosphate + 0.000215957 Riboflavin + 0.208977 L-Serine + 0.004201 Sulfate + 0.000215957 5,6,7,8-Tetrahydrofolate + 0.000215957 Thiamine diphosphate + 0.245675 L-Threonine + 0.0550478 L-Tryptophan + 0.133541 L-Tyrosine + 0.0968419 Undecaprenyl-diphospho-N-acetylmuramoyl-(N-acetylglucosamine)-L-ala-D-glu-meso-2,6-diaminopimeloyl-D-ala-D-ala + 0.139553 UTP + 0.409798 L-Valine + 0.000330231 Zinc => 52.2462 ADP + 52.2462 H+ + 52.242 Phosphate + 0.749462 Diphosphate